Purine biosynthesis in Inhella inkyongensis IMCC1713

Genome GCF_005952805.1 (Betaproteobacteria); 16 of 20 orthologous groups present.

- PurF, Glutamine phosphoribosylpyrophosphate amidotransferase (COG0034; EC 2.4.2.14): FF090_RS09645 (WP_138856523.1, 502 aa)
- PurD, Phosphoribosylamine-glycine ligase (COG0151; EC 6.3.4.13): FF090_RS10275 (WP_138856639.1, 428 aa)
- PurN, Folate-dependent phosphoribosylglycinamide formyltransferase (COG0299; EC 2.1.2.2): FF090_RS11085 (WP_138856785.1, 209 aa)
- PurU, Formyltetrahydrofolate hydrolase (COG0788; EC 3.5.1.10): FF090_RS07135 (WP_138856074.1, 283 aa)
- PurL1, Phosphoribosylformylglycinamidine (FGAM) synthase, synthetase domain (COG0046; EC 6.3.5.3): FF090_RS09230 (WP_138856443.1, 1328 aa)
- PurL2, Phosphoribosylformylglycinamidine (FGAM) synthase, glutamine amidotransferase domain (COG0047; EC 6.3.5.3): FF090_RS09230 (WP_138856443.1, 1328 aa)
- PurM, Phosphoribosylaminoimidazole (AIR) synthetase (COG0150; EC 6.3.3.1): FF090_RS07975 (WP_138856219.1, 373 aa)
- PurK, Phosphoribosylaminoimidazole carboxylase (NCAIR synthetase) (COG0026; EC 6.3.4.18): FF090_RS16840 (WP_138857828.1, 389 aa)
- PurE, Phosphoribosylcarboxyaminoimidazole (NCAIR) mutase (COG0041; EC 5.4.99.18): FF090_RS16845 (WP_138857829.1, 164 aa)
- PurC, Phosphoribosylaminoimidazole-succinocarboxamide (SAICAR) synthase (COG0152; EC 6.3.2.6): FF090_RS16900 (WP_138857840.1, 297 aa)
- PurB, Adenylosuccinate lyase (COG0015; EC 4.3.2.2): FF090_RS17020 (WP_138857861.1, 457 aa)
- PurH, Phosphoribosylaminoimidazolecarboxamide formyltransferase (AICAR transformylase) (COG0138; EC 2.1.2.3): FF090_RS15510 (WP_138857582.1, 524 aa)
- PurA, Adenylosuccinate synthase (COG0104; EC 6.3.4.4): FF090_RS13540 (WP_138858396.1, 443 aa)
- GuaB, IMP dehydrogenase/GMP reductase (COG0516; EC 1.1.1.205): FF090_RS08065 (WP_138856236.1, 488 aa), FF090_RS10620 (WP_138856700.1, 325 aa)
- GuaA1, GMP synthase, glutamine amidotransferase domain (COG0518; EC 6.3.5.2): FF090_RS08075 (WP_138856237.1, 543 aa)
- GuaA2, GMP synthase, PP-ATPase domain/subunit (COG0519; EC 6.3.5.2): FF090_RS08075 (WP_138856237.1, 543 aa)
Not found in this genome: PurT (COG0027), PurS (COG1828), PurP (COG1759), PurO (COG3363)
